One subsystem of phaeogem Pleurocladia lacustris, a genome-scale metabolic model of Pleurocladia lacustris: 4 reactions and 28 genes.

- glutathione + RX → a glutathione-S-conjugate + Halide in the cytosol. GSHTRAN-RXN, encoded by (P_lacustris_contig2386_7161_1) or (P_lacustris_contig643_13002_1) or (P_lacustris_contig1092_763_1) or (P_lacustris_contig186_5111_1) or (P_lacustris_contig325_8936_1) or (P_lacustris_contig132_2294_1) or (P_lacustris_contig98_16119_1) or (P_lacustris_contig587_12354_1) or (P_lacustris_contig1097_785_1) or (P_lacustris_contig16_3879_1) or (P_lacustris_contig322_8898_1) or (P_lacustris_contig113_1053_1) or (P_lacustris_contig494_11250_1 and P_lacustris_contig256_7705_1) or (P_lacustris_contig138_2676_1) or (P_lacustris_contig78_14391_1) or (P_lacustris_contig1773_4744_1) or (P_lacustris_contig1516_3461_1) or (P_lacustris_contig55_11921_1) or (P_lacustris_contig24_7190_1) or (P_lacustris_contig1128_1029_1) or (P_lacustris_contig494_11250_1) or (P_lacustris_contig830_14852_1) or (P_lacustris_contig1347_2450_1) or (P_lacustris_contig51_11468_1) or (P_lacustris_contig256_7705_1) or (P_lacustris_contig290_8381_1) or (P_lacustris_contig132_2294_1 and P_lacustris_contig1516_3461_1) or (P_lacustris_contig2386_7161_1 and P_lacustris_contig494_11250_1 and P_lacustris_contig256_7705_1).
- a glutathione-S-conjugate + H2O → an (L-cysteinylglycine)-S-conjugate + L-glutamate in the cytosol. RXN-6641, encoded by (P_lacustris_contig189_5212_1) or (P_lacustris_contig203_5888_1).
- 2-aminoprop-2-enoate → 2-iminopropanoate in the cytosol. RXN-15124, no gene assigned.
- 2-iminopropanoate + H2O → pyruvate + ammonium in the cytosol. RXN-15127, encoded by P_lacustris_contig471_10965_1.

Subsystem: glutathione-mediated detoxification I